Folate biosynthesis in Fuscovulum blasticum 285

Genome GCF_003071405.1 (Alphaproteobacteria); 5 of 9 orthologous groups present.

- FolE2, GTP cyclohydrolase II (COG1469; EC 3.5.4.16): B6K69_RS15445 (WP_108644430.1, 363 aa)
  GTP + H2O = 7,8-dihydroneopterin 3'-triphosphate + formate + H(+)
- FolB, Dihydroneopterin aldolase (COG1539; EC 4.1.2.25): B6K69_RS16740 (WP_108644606.1, 297 aa)
  7,8-dihydroneopterin = 6-hydroxymethyl-7,8-dihydropterin + glycolaldehyde
- FolK, 7,8-dihydro-6-hydroxymethylpterin-pyrophosphokinase (COG0801; EC 2.7.6.3): B6K69_RS12670 (WP_228156727.1, 189 aa)
  6-hydroxymethyl-7,8-dihydropterin + ATP = (7,8-dihydropterin-6-yl)methyl diphosphate + AMP + H(+)
- FolP, Dihydropteroate synthase (COG0294; EC 2.5.1.15): B6K69_RS16745 (WP_108644607.1, 334 aa)
  (7,8-dihydropterin-6-yl)methyl diphosphate + 4-aminobenzoate = 7,8-dihydropteroate + diphosphate
- FolC, Folylpolyglutamate synthase/Dihydrofolate synthase (COG0285; EC 6.3.2.12;EC 6.3.2.17): B6K69_RS11525 (WP_108643885.1, 425 aa)
  7,8-dihydropteroate + L-glutamate + ATP = 7,8-dihydrofolate + ADP + phosphate + H(+); (6S)-5,6,7,8-tetrahydrofolyl-(gamma-L-Glu)(n) + L-glutamate + ATP = (6S)-5,6,7,8-tetrahydrofolyl-(gamma-L-Glu)(n+1) + ADP + phosphate + H(+)
Not found in this genome: FolE (COG0302), NIF3 (COG0327), PhoA (COG1785), FolA (COG0262)
